Organism: Gelatoporia subvermispora B. Proteins placed by automatic annotation (unreviewed entries).

Other members. Genes: CERSUDRAFT_114972 (M2QY47)

Pathway: GDP-L-fucose biosynthesis via de novo pathway (nucleotide-sugar biosynthesis) in Gelatoporia subvermispora B.
